Organism: Aphanothece sacrum FPU1. Proteins placed by automatic annotation (unreviewed entries).

Sub-pathway: L-leucine from 3-methyl-2-oxobutanoate
Step 1 of 4: 2-isopropylmalate synthase (EC 2.3.3.13). Genes: leuA (AsFPU1_1244, A0A401IF42)
  3-methyl-2-oxobutanoate + acetyl-CoA + H2O = (2S)-2-isopropylmalate + CoA + H(+) [RHEA:21524]
Step 2 of 4: 3-isopropylmalate dehydratase (EC 4.2.1.33). Genes: AsFPU1_0727 (A0A401IDN9), leuC (AsFPU1_2401, A0A401II56)
  (2R,3S)-3-isopropylmalate = (2S)-2-isopropylmalate [RHEA:32287]
Step 3 of 4: 3-isopropylmalate dehydrogenase (EC 1.1.1.85). Genes: leuB (AsFPU1_1410, A0A401IFM6)
  (2R,3S)-3-isopropylmalate + NAD(+) = 4-methyl-2-oxopentanoate + CO2 + NADH [RHEA:32271]
Step 4 of 4: branched-chain-amino-acid transaminase (EC 2.6.1.42). Genes: ilvE (AsFPU1_1524, A0A401IFQ9)
  L-leucine + 2-oxoglutarate = 4-methyl-2-oxopentanoate + L-glutamate [RHEA:18321]
  L-isoleucine + 2-oxoglutarate = (S)-3-methyl-2-oxopentanoate + L-glutamate [RHEA:24801]
  L-valine + 2-oxoglutarate = 3-methyl-2-oxobutanoate + L-glutamate [RHEA:24813]

Pathway: L-leucine biosynthesis (amino-acid biosynthesis) in Aphanothece sacrum FPU1.
